UDP-N-acetyl-alpha-D-glucosamine biosynthesis in Burkholderia paludis

Class: Nucleotide-sugar biosynthesis. Proteins placed by automatic annotation (unreviewed entries).

Sub-pathway: UDP-N-acetyl-alpha-D-glucosamine from N-acetyl-alpha-D-glucosamine 1-phosphate
Step 1 of 1: UDP-N-acetylglucosamine diphosphorylase (EC 2.7.7.23); glucosamine-1-phosphate N-acetyltransferase (EC 2.3.1.157). Genes: glmU (BPA30113_07441, A0A6P2SPH5)
  N-acetyl-alpha-D-glucosamine 1-phosphate + UTP + H(+) = UDP-N-acetyl-alpha-D-glucosamine + diphosphate [RHEA:13509]
  alpha-D-glucosamine 1-phosphate + acetyl-CoA = N-acetyl-alpha-D-glucosamine 1-phosphate + CoA + H(+) [RHEA:13725]
